Organism: Spirodela polyrhiza
Source: MapMan bin assignment (MapMan store resource 545)

ATM pathway (4):
spipo4g0048500, spipo1g0044400, spipo14g0057200, spipo19g0013700

ATR pathway (7):
spipo11g0041800, spipo1g0040200, spipo6g0046400, spipo5g0069000, spipo16g0016600, spipo13g0012400, spipo0g0141800

Effector (2):
spipo15g0028000, spipo4g0040200

MapMan bin: DNA damage response > DNA damage sensing and signalling
Identifier: 14.1
Parent bin: DNA damage response
Child terms with annotated genes: DNA damage response > DNA damage sensing and signalling > ATM pathway (4); DNA damage response > DNA damage sensing and signalling > ATR pathway (7); DNA damage response > DNA damage sensing and signalling > DNA damage response effector (SOG1) (2)
